Organism: Marinobacterium marinum. Proteins placed by automatic annotation (unreviewed entries).

Sub-pathway: L-homoserine from L-aspartate
Step 1 of 3: aspartate kinase (EC 2.7.2.4). Genes: H1S06_10415 (A0A7W1WYV4)
  L-aspartate + ATP = 4-phospho-L-aspartate + ADP [RHEA:23776]
Step 2 of 3: aspartate-semialdehyde dehydrogenase (EC 1.2.1.11). Genes: asd (H1S06_05895, A0A7W1WX78)
  L-aspartate 4-semialdehyde + phosphate + NADP(+) = 4-phospho-L-aspartate + NADPH + H(+) [RHEA:24284]
Step 3 of 3: homoserine dehydrogenase (EC 1.1.1.3). Genes: H1S06_13730 (A0A7W2ADB9)
  L-homoserine + NAD(+) = L-aspartate 4-semialdehyde + NADH + H(+) [RHEA:15757]

Sub-pathway: O-succinyl-L-homoserine from L-homoserine
Step 1 of 1: homoserine O-succinyltransferase (EC 2.3.1.46). Genes: metXS (H1S06_14965, A0A7W1X0N3)
  L-homoserine + succinyl-CoA = O-succinyl-L-homoserine + CoA [RHEA:22008]

Sub-pathway: L-homocysteine from O-succinyl-L-homoserine
Step 1 of 1. Genes: metZ (H1S06_05845, A0A7W2ABB4)
  O-succinyl-L-homoserine + hydrogen sulfide = L-homocysteine + succinate [RHEA:27826]

Sub-pathway: L-methionine from L-homocysteine (MetE route)
Step 1 of 1: 5-methyltetrahydropteroyltriglutamate--homocysteine S-methyltransferase (EC 2.1.1.14). Genes: metE (H1S06_15220, A0A7W1X0Y0)
  5-methyltetrahydropteroyltri-L-glutamate + L-homocysteine = tetrahydropteroyltri-L-glutamate + L-methionine [RHEA:21196]

Sub-pathway: L-methionine from L-homocysteine (MetH route)
Step 1 of 1: methionine synthase (EC 2.1.1.13). Genes: metH (H1S06_07010, A0A7W1WXU3)
  (6S)-5-methyl-5,6,7,8-tetrahydrofolate + L-homocysteine = (6S)-5,6,7,8-tetrahydrofolate + L-methionine [RHEA:11172]

Pathway: L-methionine biosynthesis via de novo pathway (amino-acid biosynthesis) in Marinobacterium marinum.
